Chromatin organisation > histone chaperone activities > HIRA histone chaperone complex
Carpinus fangiana, MapMan bin assignment (PLAZA 5.0)

Identifier: 12.2.3
Parent bin: Chromatin organisation > histone chaperone activities
Child terms with annotated genes: Chromatin organisation > histone chaperone activities > HIRA histone chaperone complex > component HIRA (2); Chromatin organisation > histone chaperone activities > HIRA histone chaperone complex > component UBN (1)

Chromatin organisation > histone chaperone activities > HIRA histone chaperone complex > component HIRA (2):
Cfa010046, Cfa026613

Chromatin organisation > histone chaperone activities > HIRA histone chaperone complex > component UBN (1):
- Cfa018128
